Biotin biosynthesis in Altererythrobacter epoxidivorans

Class: Cofactor biosynthesis. Proteins placed by automatic annotation (unreviewed entries).

Sub-pathway: biotin from 7,8-diaminononanoate
Step 2 of 2: biotin synthase (EC 2.8.1.6). Genes: bioB (AMC99_00924, A0A0M4M728)
  (4R,5S)-dethiobiotin + (sulfur carrier)-SH + 2 reduced [2Fe-2S]-[ferredoxin] + 2 S-adenosyl-L-methionine = (sulfur carrier)-H + biotin + 2 5'-deoxyadenosine + 2 L-methionine + 2 oxidized [2Fe-2S]-[ferredoxin] [RHEA:22060]
